Organism: Zea mays
Source: MapMan bin assignment (PLAZA 5.0)

Genes assigned to this bin (2):
- LOC100286175 (ATP binding protein)
- LOC103633628 (receptor-like serine/threonine-protein kinase At2g45590)

MapMan bin: Protein modification > phosphorylation > TKL protein kinase superfamily > receptor-like protein kinase (RLCK-XI)
Identifier: 18.4.1.41
Parent bin: Protein modification > phosphorylation > TKL protein kinase superfamily
